A KEGG organism pathway
Organism: Methylobacterium brachiatum (Prokaryotes > Bacteria > Alphaproteobacteria > Methylobacterium)
Genes are placed on KEGG's reference pathway by orthology. The organism may not use every step.
Only part of this genome's gene assignments is listed here.

## Reactions
2-Polyprenyl-6-hydroxyphenol => 2-Polyprenyl-6-methoxyphenol. 2-Polyprenyl-6-hydroxyphenol + S-Adenosyl-L-methionine <=> 2-Polyprenyl-6-methoxyphenol + S-Adenosyl-L-homocysteine (R08769, EC 2.1.1.222). Catalysed by 2-polyprenyl-6-hydroxyphenyl methylase / 3-demethylubiquinone-9 3-methyltransferase: ubiG (EBB05_00725).
3-Demethylubiquinol => Ubiquinol. S-Adenosyl-L-methionine + 3-Demethylubiquinol <=> S-Adenosyl-L-homocysteine + Ubiquinol (R12657, EC 2.1.1.64). Catalysed by 2-polyprenyl-6-hydroxyphenyl methylase / 3-demethylubiquinone-9 3-methyltransferase: ubiG.

Name of this pathway: Ubiquinone and other terpenoid-quinone biosynthesis - Methylobacterium brachiatum
KEGG pathway mbrc00130
Class: Metabolism > Metabolism of cofactors and vitamins
